Gut microbiome atlas model msp_0638: Folate biosynthesis
Organism: Enteroscipio rubneri (metagenomic species pangenome msp_0638)
11 reactions.
The model file names no subsystems; reactions are grouped by the subsystem or pathway that their identifiers have in BiGG, VMH, KEGG or MetaCyc, so a group may be only a fragment of its pathway.

1. GTP 7,8-8,9-dihydrolase (rxn00302), EC 3.5.4.16
   H2O + GTP → Formamidopyrimidine nucleoside triphosphate  (cytosol)

2. Formamidopyrimidine nucleoside triphosphate 7,8-8,9-dihydrolase (rxn03419), EC 3.5.4.16
   H2O + Formamidopyrimidine nucleoside triphosphate ⇌ Formate + H+ + 2,5-Diaminopyrimidine nucleoside triphosphate  (cytosol)

3. GTP 7,8-8,9-dihydrolase (rxn03421), EC 3.5.4.16, 6.-.-.-
   2,5-Diaminopyrimidine nucleoside triphosphate ⇌ 2,5-Diamino-6-(5'-triphosphoryl-3',4'-trihydroxy-2'-oxopentyl)- amino-4-oxopyrimidine  (cytosol)

4. 2-Amino-4-hydroxy-6-(erythro-1,2,3-trihydroxypropyl) (rxn03174), EC 3.5.4.16
   2,5-Diamino-6-(5'-triphosphoryl-3',4'-trihydroxy-2'-oxopentyl)- amino-4-oxopyrimidine → H2O + 7,8-Dihydroneopterin 3'-triphosphate  (cytosol)

5. 2-Amino-4-hydroxy-6-(erythro-1,2,3-trihydroxypropyl) (rxn02986), EC 4.2.3.12
   7,8-Dihydroneopterin 3'-triphosphate ⇌ H+ + Triphosphate + 6-Pyruvoyltetrahydropterin  (cytosol)

6. Tetrahydrofolate:L-glutamate gamma-ligase (ADP-forming) (rxn00689), EC 6.3.2.17
   ATP + L-Glutamate + Tetrahydrofolate → ADP + Phosphate + H+ + THF-L-glutamate  (cytosol)

7. 2-Amino-4-hydroxy-6-(D-erythro-1,2,3-trihydroxypropyl)-7,8- (rxn02504), EC 4.1.2.25
   Dihydroneopterin ⇌ Glycolaldehyde + 6-hydroxymethyl dihydropterin  (cytosol)

8. 2-Amino-4-hydroxy-6-hydroxymethyl-7,8-dihydropteridine:4- (rxn02200), EC 2.5.1.15
   ABEE + 6-hydroxymethyl dihydropterin → H2O + Dihydropteroate  (cytosol)

9. 7,8-dihydropteroate:L-glutamate ligase (ADP-forming) (rxn01603), EC 6.3.2.12, 6.3.2.17
   ATP + L-Glutamate + Dihydropteroate → ADP + Phosphate + H+ + Dihydrofolate  (cytosol)

10. ATP:2-amino-4-hydroxy-6-hydroxymethyl-7,8-dihydropteridine (rxn02503), EC 2.7.6.3
   ATP + 6-hydroxymethyl dihydropterin → AMP + 2-Amino-4-hydroxy-6-hydroxymethyl-7-8-dihydropteridinediphosphate  (cytosol)

11. 2-Amino-4-hydroxy-6-hydroxymethyl-7,8-dihydropteridine- (rxn02201), EC 2.5.1.15
   ABEE + 2-Amino-4-hydroxy-6-hydroxymethyl-7-8-dihydropteridinediphosphate → PPi + Dihydropteroate  (cytosol)